Pantothenate and CoA biosynthesis in unclassified Ruminococcaceae (metagenomic species pangenome msp_0914)
Subsystem of Gut microbiome atlas model msp_0914, a genome-scale metabolic model of unclassified Ruminococcaceae (metagenomic species pangenome msp_0914). It holds 8 reactions.
The model file names no subsystems; reactions are grouped by the subsystem or pathway that their identifiers have in BiGG, VMH, KEGG or MetaCyc, so a group may be only a fragment of its pathway.

1. 2-Acetolactate pyruvate-lyase (carboxylating) (rxn00003), EC 2.2.1.6, 4.1.3.18
   2 Pyruvate + H+ => CO2 + ALCTT  (cytosol)

2. ATP:pantothenate 4'-phosphotransferase (rxn02128), EC 2.7.1.33, 2.7.1.34
   ATP + Pantetheine => ADP + Phosphopantetheine  (cytosol)

3. ATP:pantetheine-4'-phosphate adenylyltransferase (rxn02175), EC 2.7.7.3
   ATP + Phosphopantetheine <=> PPi + Dephospho-CoA  (cytosol)

4. ATP:dephospho-CoA 3'-phosphotransferase (rxn00100), EC 2.7.1.24
   ATP + Dephospho-CoA => ADP + CoA  (cytosol)

5. ATP:pantothenate 4'-phosphotransferase (rxn03047), EC 2.7.1.33
   ATP + N-Pantothenoylcysteine <=> ADP + (R)-4'-Phosphopantothenoyl-L-cysteine  (cytosol)

6. N-[(R)-4'-Phosphopantothenoyl]-L-cysteine carboxy-lyase (rxn02341), EC 4.1.1.36
   H+ + (R)-4'-Phosphopantothenoyl-L-cysteine => CO2 + Phosphopantetheine  (cytosol)

7. ATP:pantothenate 4'-phosphotransferase (rxn12510), EC 2.7.1.33
   ATP + PAN => ADP + 4-phosphopantothenate  (cytosol)

8. phosphopantothenate-cysteine ligase (rxn09177), EC 6.3.2.5
   CTP + L-Cysteine + 4-phosphopantothenate => PPi + CMP + (R)-4'-Phosphopantothenoyl-L-cysteine  (cytosol)